Organism: Pleionea mediterranea. Proteins placed by automatic annotation (unreviewed entries).

Member: pyruvate, water dikinase (EC 2.7.9.2). Genes: C8D97_106219 (A0A316FT90)
  pyruvate + ATP + H2O = phosphoenolpyruvate + AMP + phosphate + 2 H(+) [RHEA:11364]
Member: glucose-6-phosphate isomerase (EC 5.3.1.9). Genes: pgi (C8D97_106151, A0A316FRD1)
  alpha-D-glucose 6-phosphate = beta-D-fructose 6-phosphate [RHEA:11816]
Member: triose-phosphate isomerase (EC 5.3.1.1). Genes: tpiA (C8D97_10955, A0A316FIC9)
  D-glyceraldehyde 3-phosphate = dihydroxyacetone phosphate [RHEA:18585]
Member: phosphoenolpyruvate carboxykinase (ATP) (EC 4.1.1.49). Genes: pckA (C8D97_103132, A0A316FYT5)
  oxaloacetate + ATP = phosphoenolpyruvate + ADP + CO2 [RHEA:18617]

Pathway: gluconeogenesis (carbohydrate biosynthesis) in Pleionea mediterranea.
